Organism: Arabidopsis lyrata
Source: AlyrataCyc enzyme list, placed on PMN pathways by enzyme name (computationally predicted pathway/genome database)

Reaction steps:
1. S-methyl-5-thio-α-D-ribose 1-phosphate => 5-(methylsulfanyl)-ribulose 1-phosphate (EC 5.3.1.23)
   enzyme: 5-methylthioribose-1-phosphate isomerase, encoded by AL3G43360
2. 5-(methylsulfanyl)-ribulose 1-phosphate => 5-(methylsulfanyl)-2,3-dioxopentyl 1-phosphate + H2O (EC 4.2.1.109)
   enzyme: methylthioribulose-1-phosphate dehydratase, encoded by AL8G28910
3. 5-(methylsulfanyl)-2,3-dioxopentyl 1-phosphate => H+ + 2-hydroxy-5-(methylsulfanyl)-3-oxopent-1-enyl 1-phosphate (EC 5.3.2.5)
   enzyme: 2,3-diketo-5-methylthio-1-phosphopentane enolase, encoded by AL8G28910
4. 2-hydroxy-5-(methylsulfanyl)-3-oxopent-1-enyl 1-phosphate + H2O => 1,2-dihydroxy-5-(methylsulfanyl)pent-1-en-3-one + phosphate (EC 3.1.3.87)
   enzyme: 2-hydroxy-3-keto-5-methylthiopentenyl-1- phosphate phosphatase, encoded by AL8G28910
5. 1,2-dihydroxy-5-(methylsulfanyl)pent-1-en-3-one + dioxygen => H+ + 4-(methylsulfanyl)-2-oxobutanoate + formate (EC 1.13.11.54)
   enzyme: 1,2-dihydroxy-5-(methylthio)pent-1-en-3-one:oxygen oxidoreductase (formate-forming), encoded by AL7G41250, AL7G41280, AL4G19080, AL8G16290
6. 2-oxoglutaramate + L-methionine <=> L-glutamine + 4-(methylsulfanyl)-2-oxobutanoate (EC 2.6.1)
   enzyme: 2-oxo-4-methylthiobutanoate-glutamine aminotransferase, encoded by AL2G37870
7. 2-oxoglutaramate + H2O => 2-oxoglutarate + ammonium (EC 3.5.1.3, 3.5.1.111)
   no enzyme is linked to this step in the database

Genes (7): AL3G43360, AL8G28910, AL7G41250, AL7G41280, AL4G19080, AL8G16290, AL2G37870

Pathway name: S-methyl-5-thio-α-D-ribose 1-phosphate degradation I

Identifier: PWY-4361
Pathway class: S-methyl-5-thio-α-D-ribose 1-phosphate Degradation
Part of: L-methionine salvage cycle II (plants)
Linked pathways: S-methyl-5-thio-α-D-ribose 1-phosphate -> S-methyl-5'-thioadenosine degradation II; L-methionine -> S-adenosyl-L-methionine biosynthesis

Summary (from the reference record of this pathway):
General Background Polyamines, organic molecules with multiple amino groups, are critical for proper regulation of the cell cycle, and are synthesized in large amounts in rapidly growing cells. During polyamine synthesis L-methionine is consumed through the utilization of S-adenosyl-L-methionine (SAM), in a reaction that releases S-methyl-5'-thioadenosine (MTA) (see the pathway spermidine biosynthesis I for an example). MTA is a strong inhibitor of polyamine biosynthesis and transmethylation reactions, and its concentration is tightly regulated. This control is achieved through the methionine salvage I (bacteria and plants) pathway, where MTA is recycled through a series of reactions that convert its 5-methylthio-D-ribose moiety to L-methionine. About This Pathway The methionine salvage pathway is found in a wide variety of organisms, including bacteria, protozoa, plants and mammals. It has been partially characterized for a number of organisms, including rat [PMID 7852397, 7068632, 7007366], plants, yeast [PMID 3906034], bacteria and protozal parasites [PMID 8585735, 11443076]. The best characterized pathway is from the Gram-negative bacterium Klebsiella pneumoniae [PMID 8694776, 11371200, 9880484, 7852397, 8227039]. However, the initial steps of the methionine salvage pathway, between S-methyl-5'-thioadenosine (MTA) and 5-methylthioribulose-1-phosphate (MTRP), are different between microorganisms (such as the bacteria Klebsiella pneumoniae [PMID 8694776] and Bacillus subtilis [PMID 12022921]), protozoa (such as Giardia intestinalis and Plasmodium falciparum [PMID 2854458]) and mammalian cells. This pathway shows the methionine salvage pathway utilized by most bacteria. In all cases, MTRP is subsequently recycled to L-methionine by the same route. This metabolic differences in the first step of the pathway are being exploited for developing new drugs targeted against pathogenic microorganisms that utilize the MTA nucleosidase-MTR kinase pathway [PMID 2854458, 2153115, 1929327]. MTRP is coverted to 5-(methylthio)-2,3-dioxopentyl phosphate by the extraction of a water molecule, and the later is converted to 1,2-dihydroxy-5-(methylthio)pent-1-en-3-one by the enzyme 2,3-diketo-5-methylthiopentyl-1-phosphate enolase, which at least in some strains, such as Bacillus subtilis, is a member of the RubisCO protein family [PMID 17352497]. 1,2-dihydroxy-5-(methylthio)pent-1-en-3-one can be oxidized to 2-oxo-4-methylthiobutanoate (KMTB) non-enzymatically in the presence of air [PMID 7852397]. However, in the cell this reaction is catalyzed by the enzyme acireductone dioxygenase [Ni(II)-requiring] [PMID 11371200, 9880484]. It is yet unknown whether the non-enzymatic reaction occurs in vivo [PMID 7852397]. 1,2-dihydroxy-5-(methylthio)pent-1-en-3-one can also be oxidized to formate and 3-S-methylmercaptopropionate, which is a shunt of the methionine salvage pathway (see methylthiopropionate biosynthesis) [PMID 11371200, 9880484, 7852397]. Interestingly, the two reactions are catalyzed by enzymes that share a common polypeptide sequence and differ only in the metal ion present. The Fe-ARD enzyme catalyzes the conversion to 2-oxo-4-methylthiobutanoate, while the Ni-ARD enzyme produces 3-S-methylmercaptopropionate [PMID 12022880]. The purpose of this off-pathway reaction is yet unknown; it may, however, provide a mechanism for regulating L-methionine levels in vivo [PMID 11371200]. This Pathway in Plants: In plants, this methionine recycling pathway is known as the MTA or Yang Cycle. While studying the production of ethylene in apple fruit tissue, Baur and Yang noted that, although methionine was in quantities sufficient for the production of ethylene only for a few hours, ethylene was being produced for months. Since no volatile sulfur was detected, it was postulated that it was recycled to replenish the methionine pool. It was later shown that the methylthio group of MTA was recycled to methionine via 5'-methylthioribose (MTR) and 5'-methylthioribose-1-phosphate (MTR-1-P). It was initially thought that this methylthio group was transferred to a four carbon acceptor molecule such as homoserine to regenerate methionine. Later studies however showed that in plants, like in yeast cells, rat liver and bacterial extracts, the ribose moiety of MTA was also incorporated into the 2-aminobutyrate moiety of methionine. In animals, MTA is also recycled to methionine but not through the production of MTR. Instead, MTA is phosphorolytically cleaved by MTA phosphorylase (EC 2.4.2.28) to yield MTR-1-P. Although the participation of α-keto-γ-methylthiobutyric acid (KMB) as an intermediate in the Yang Cycle has been demonstrated in avocado extracts, little is known of the exact nature of the intermediates involved in the rest of the cycle. Key Notes on the plant Enzymes: Few enzymes have been characterized in plants for this pathway, and even fewer have been characterized with nucleic and/or protein sequences. The section of the pathway from SAM to MTR is fairly well characterized with enzymes purified from several species: methionine-adenosyltransferases (SAM), ACC synthases, MTA nucleosidases and MTR kinases. The latter part of the pathway, leading to the formation of KMB, has proven elusive. The conversion of KMB to methionine appears to occur rapidly as KMB does not seem to accumulate in plants. Recently, an enzyme from rice catalyzing the Fe2+-acireductone dioxygenase step (EC 1.13.11.54) has been isolated. This enzyme appears to have a preference for Fe2+ rather than Ni2+ suggesting the enzyme might be involved mostly in the methionine salvage I (bacteria and plants) rather than the shunt pathway producing the cytotoxic compound 3-S-methylthiopropionate (methylthiopropionate biosynthesis) [PMID 16297065]. Review: [PMID 19946895]
